Organism: Camellia sinensis
Source: TeaCyc enzyme list, placed on PMN pathways by enzyme name (computationally predicted pathway/genome database)

Reactions in order:
1. H+ + L-serine => ethanolamine + CO2 (EC 4.1.1)
   no enzyme is linked to this step in the database
2. ethanolamine + ATP => H+ + O-phosphoethanolamine + ADP (EC 2.7.1.82)
   enzyme: ethanolamine kinase, encoded by CSS0041205, CSS0001810, CSS0001967, CSS0003288, CSS0028454, CSS0010774, CSS0050397, CSS0040252
3. S-adenosyl-L-methionine + O-phosphoethanolamine => H+ + S-adenosyl-L-homocysteine + N-methylethanolamine phosphate (EC 2.1.1.103)
   enzyme: phosphoethanolamine N-methyltransferase, encoded by CSS0041044, CSS0021959, CSS0043170, CSS0000951, CSS0002753, CSS0046851, CSS0014166
4. S-adenosyl-L-methionine + N-methylethanolamine phosphate => H+ + N-dimethylethanolamine phosphate + S-adenosyl-L-homocysteine (EC 2.1.1.103)
   no enzyme is linked to this step in the database
5. S-adenosyl-L-methionine + N-dimethylethanolamine phosphate => H+ + phosphocholine + S-adenosyl-L-homocysteine (EC 2.1.1.103)
   no enzyme is linked to this step in the database
6. phosphocholine + H2O => choline + phosphate (EC 3.1.3.75; location: periplasm (sensu Gram-negative Bacteria))
   enzyme: phosphocholine phosphatase, encoded by CSS0006032, CSS0031091

Genes (17): CSS0041205, CSS0001810, CSS0001967, CSS0003288, CSS0028454, CSS0010774, CSS0050397, CSS0040252, CSS0041044, CSS0021959, CSS0043170, CSS0000951, CSS0002753, CSS0046851, CSS0014166, CSS0006032, CSS0031091

The pathway described above is: choline biosynthesis I

Identifier: PWY-3385
Pathway class: Choline Biosynthesis
Part of: superpathway of choline biosynthesis
Linked pathways: phosphocholine -> choline biosynthesis III; choline -> glycine betaine biosynthesis III (plants)
Evidence in the reference record: computational
References: PMID 7748903

Summary (from the reference record of this pathway):
General information: Choline is a fundamental metabolite in plants because of its contribution to the synthesis of the membrane phospholipid phosphatidylcholine, which accounts for 40 to 60% of lipids in non-plastid plant membranes [PMID 12215503]. Choline is also a precursor for the formation of glycine betaine (glycine betaine biosynthesis III (plants)) in certain plants such as spinach, where this osmoprotectant is accumulated and confers also tolerance to salinity, drought, and other environmental stresses. In addition choline has been recognized as an essential nutrient for humans [PMID 11481443]. The choline biosynthetic pathway enables plants to decouple choline synthesis from lipid metabolism (Kennedy pathway - diacylglycerol and triacylglycerol biosynthesis) and provides them with the metabolic flexibility to adapt to environmental conditions where large and variable amounts of choline are beneficial for survival [PMID 11461929]. Pathway information: The first step in choline biosynthesis is the direct decarboxylation of serine to ethanolamine [PMID 11461929], which is catalyzed by a serine decarboxylase unique to plants [PMID 14634155]. Ethanolamine is widely recognized as the entrance compound to choline biosynthesis. The synthesis of choline from ethanolamine may take place at three parallel pathways, where three consecutive N-methylation steps are carried out either on free bases, phospho-bases, or phosphatidyl-bases [PMID 11481443]. Although choline biosynthesis accommodates different pathways in plants, most of them share the enzymatic step forming phosphoethanolamine. The N-methylation, catalyzed by the phosphoethanolamine N-methyltransferase (PEAMT), is considered to be the committing step exerting a major control over flux throughout the pathway. It has been demonstrated that the PEAMT of spinach catalyzes all three N-methylations necessary to yield phosphocholine. The confirmed intermediates of this pathway have been determined as monomethyl- and dimethylphosphoethanolamine [PMID 10799484]. However, Weretilnyk and coworkers [PMID 12228655] argued that the N-methylation of those three steps may be exercised by two different enzymes as they found a different behavior of the enzyme(s) in response to different light settings. The pathway displayed (methylation pathway) represents the main biosynthetic route as found in the chenopods family. The N-methylation may also occur species-specific on the free-base level or the phosphatidyl-base level as shown for soybean, castor bean and barley. Consequently, it has been assumed that the reactions embedded in the nucleotide and methylation pathways may be two characteristics of one overall phosphoaminoalcohol pathway for the formation of phosphatidylcholine in plants. The further metabolic fate of phosphocholine is also species-specific. Phosphocholine can either be directly dephosphorylated to release choline as observed in spinach [PMID 12232019] or incorporated into phosphatidylcholine with the subsequent release of choline, as in tobacco [PMID 10806254]. It has also been suggested that the hydrolization of sinapine yielding sinapic acid and cholin (sinapate ester biosynthesis) may contribute to the content of free choline in plants. The biosynthesis of choline appears to be regulated by a feedback response of phosphocholine inhibiting its own synthesis by decreasing N-methyltransferase (PEAMT) activities involved in the pathway [PMID 10799484]. Pre-growth of carrot and soybean suspension cells as well as Lemna paucicostata in choline enriched culture medium caused a significant decrease of methylated derivatives of phosphoethanolamine. In contrast, the activity of PEAMT was considerably increased when plants were exposed to salt stress [PMID 10799484] [PMID 12232019], which is consistent with the high demand for choline as osmoprotectant precursor in such plants.
